Organism: Rhodinocichla rosea. Proteins placed by automatic annotation (unreviewed entries).

Sub-pathway: GDP-L-fucose from GDP-alpha-D-mannose
Step 1 of 2: GDP-mannose 4,6-dehydratase (EC 4.2.1.47). Genes: Gmds (RHOROS_R03353, A0A7K8RMS8)
  GDP-alpha-D-mannose = GDP-4-dehydro-alpha-D-rhamnose + H2O [RHEA:23820]
Step 2 of 2: GDP-L-fucose synthase (EC 1.1.1.271). Genes: Tsta3 (RHOROS_R12057, A0A7K8RK86)
  GDP-beta-L-fucose + NADP(+) = GDP-4-dehydro-alpha-D-rhamnose + NADPH + H(+) [RHEA:18885]

Pathway: GDP-L-fucose biosynthesis via de novo pathway (nucleotide-sugar biosynthesis) in Rhodinocichla rosea.
